L-arginine degradation via AST pathway in Erythrobacter dokdonensis DSW-74

Class: Amino-acid degradation. Proteins placed by automatic annotation (unreviewed entries).

Sub-pathway: L-glutamate and succinate from L-arginine
Step 2 of 5: N-succinylarginine dihydrolase (EC 3.5.3.23). Genes: astB (I603_0161, A0A1A7BLI7)
  N(2)-succinyl-L-arginine + 2 H2O + 2 H(+) = N(2)-succinyl-L-ornithine + 2 NH4(+) + CO2 [RHEA:19533]
